Organism: Physcomitrium patens
Source: MapMan bin assignment (MapMan store resource 542)

Genes assigned to this bin (3):
- pp3c1_2210v3.1
- pp3c1_2220v3.1
- pp3c1_2170v3.1

MapMan bin: Multi-process regulation > pyrophosphate homeostasis > proton-translocating pyrophosphatase (VHP1)
Identifier: 27.7.3
Parent bin: Multi-process regulation > pyrophosphate homeostasis
